# Pyruvate metabolism - Paraflavitalea soli
KEGG pathway pseg00620
Organism: Paraflavitalea soli (Prokaryotes > Bacteria > Bacteroidota > Paraflavitalea)
Projected from a reference pathway through KEGG orthologs, so not all of it need apply to this organism.
Class: Metabolism > Carbohydrate metabolism

Pyruvate oxidation, pyruvate => acetyl-CoA (module M00307, complete in this genome):
(1) Pyruvate + Thiamin diphosphate => 2-(alpha-Hydroxyethyl)thiamine diphosphate. Pyruvate + Thiamin diphosphate <=> 2-(alpha-Hydroxyethyl)thiamine diphosphate + CO2 (R00014, EC 1.2.4.1). Catalysed by pyruvate dehydrogenase E1 component subunit alpha: pdhA (D3H65_10915); pyruvate dehydrogenase E1 component subunit beta: D3H65_07480.
(2) 2-(alpha-Hydroxyethyl)thiamine diphosphate + Enzyme N6-(lipoyl)lysine <=> [Dihydrolipoyllysine-residue acetyltransferase] S-acetyldihydrolipoyllysine + Thiamin diphosphate (R03270, EC 1.2.4.1). Catalysed by pyruvate dehydrogenase E1 component subunit alpha: pdhA; pyruvate dehydrogenase E1 component subunit beta: D3H65_07480.
(3) [Dihydrolipoyllysine-residue acetyltransferase] S-acetyldihydrolipoyllysine <=> Acetyl-CoA + Enzyme N6-(dihydrolipoyl)lysine. Acetyl-CoA + Enzyme N6-(dihydrolipoyl)lysine <=> CoA + [Dihydrolipoyllysine-residue acetyltransferase] S-acetyldihydrolipoyllysine (R02569, EC 2.3.1.12). Catalysed by pyruvate dehydrogenase E2 component (dihydrolipoyllysine-residue acetyltransferase): D3H65_27555.
- Alternative to steps 1-3: Pyruvate => Acetyl-CoA. Pyruvate + CoA + NAD+ <=> Acetyl-CoA + CO2 + NADH + H+ (R00209, EC 1.2.1.104). Catalysed by pyruvate dehydrogenase E1 component subunit alpha: pdhA; pyruvate dehydrogenase E1 component subunit beta: D3H65_07480; dihydrolipoyl dehydrogenase: lpdA (D3H65_14285); pyruvate dehydrogenase E2 component (dihydrolipoyllysine-residue acetyltransferase): D3H65_27555. Alternatively: 2 Reduced ferredoxin + Acetyl-CoA + CO2 + 2 H+ <=> 2 Oxidized ferredoxin + Pyruvate + CoA (R01196, EC 1.2.7.11). Catalysed by 2-oxoglutarate/2-oxoacid ferredoxin oxidoreductase subunit alpha: D3H65_24850; 2-oxoglutarate/2-oxoacid ferredoxin oxidoreductase subunit beta: D3H65_22195.
(4) Enzyme N6-(dihydrolipoyl)lysine <=> Enzyme N6-(lipoyl)lysine. Enzyme N6-(dihydrolipoyl)lysine + NAD+ <=> Enzyme N6-(lipoyl)lysine + NADH + H+ (R07618, EC 1.8.1.4). Catalysed by dihydrolipoyl dehydrogenase: lpdA.

CAM (Crassulacean acid metabolism), dark (module M00168, complete in this genome):
(1) Phosphoenolpyruvate + CO2 => Oxaloacetate. Orthophosphate + Oxaloacetate <=> H2O + Phosphoenolpyruvate + CO2 (R00345, EC 4.1.1.31). Catalysed by phosphoenolpyruvate carboxylase: D3H65_29095.
(2) Oxaloacetate <=> (S)-Malate. (S)-Malate + NAD+ <=> Oxaloacetate + NADH + H+ (R00342, EC 1.1.1.37). Catalysed by malate dehydrogenase: mdh (D3H65_20155).

Further reactions:
- (S)-Malate <=> Pyruvate + CO2. (S)-Malate + NADP+ <=> Pyruvate + CO2 + NADPH + H+ (R00216, EC 1.1.1.40). Catalysed by malate dehydrogenase (oxaloacetate-decarboxylating)(NADP+): D3H65_18275.
- Acetyl phosphate <=> Acetate. ATP + Acetate <=> ADP + Acetyl phosphate (R00315, EC 2.7.2.1). Catalysed by acetate kinase: D3H65_00740.
- Pyruvate <=> Phosphoenolpyruvate. ATP + Pyruvate + H2O <=> AMP + Phosphoenolpyruvate + Orthophosphate (R00199, EC 2.7.9.2). Catalysed by pyruvate, water dikinase: D3H65_08655, D3H65_02440.
- Phosphoenolpyruvate => Pyruvate. ATP + Pyruvate <=> ADP + Phosphoenolpyruvate (R00200, EC 2.7.1.40). Catalysed by pyruvate kinase: pyk (D3H65_02895).
- Acetyl phosphate => Acetate. Acetyl phosphate + H2O <=> Acetate + Orthophosphate (R00317, EC 3.6.1.7). Catalysed by acylphosphatase: D3H65_20025.
- Acetate <=> Acetyl adenylate. ATP + Acetate <=> Diphosphate + Acetyl adenylate (R00316, EC 6.2.1.1). Catalysed by acetyl-CoA synthetase: acs (D3H65_24885).
- Acetyl adenylate <=> Acetyl-CoA. Acetyl adenylate + CoA <=> AMP + Acetyl-CoA (R00236, EC 6.2.1.1). Catalysed by acetyl-CoA synthetase: acs.
- Acetyl-CoA => Acetoacetyl-CoA. 2 Acetyl-CoA <=> CoA + Acetoacetyl-CoA (R00238, EC 2.3.1.9). Catalysed by acetyl-CoA C-acetyltransferase: D3H65_07520.
- Acetyl-CoA => Malonyl-CoA. ATP + Acetyl-CoA + HCO3- <=> ADP + Orthophosphate + Malonyl-CoA (R00742, EC 6.4.1.2). Catalysed by acetyl-CoA carboxylase, biotin carboxylase subunit: accC (D3H65_20115); acetyl-CoA carboxylase carboxyl transferase subunit alpha: D3H65_16065; acetyl-CoA carboxylase carboxyl transferase subunit beta: D3H65_13860; acetyl-CoA carboxylase biotin carboxyl carrier protein: accB (D3H65_20120).
- Acetyl-CoA => alpha-Isopropylmalate. alpha-Isopropylmalate + CoA <=> Acetyl-CoA + 3-Methyl-2-oxobutanoic acid + H2O (R01213, EC 2.3.3.13). Catalysed by 2-isopropylmalate synthase: D3H65_29005.
- (R)-Lactate => Pyruvate. (R)-Lactate + Acceptor <=> Pyruvate + Reduced acceptor (R00297, EC 1.1.99.6). Catalysed by D-lactate dehydrogenase: D3H65_00040.
- (R)-Lactate <=> Pyruvate. (R)-Lactate + NAD+ <=> Pyruvate + NADH + H+ (R00704, EC 1.1.1.28). Catalysed by D-lactate dehydrogenase: D3H65_22680.
- Oxaloacetate <=> Phosphoenolpyruvate. ATP + Oxaloacetate <=> ADP + Phosphoenolpyruvate + CO2 (R00341, EC 4.1.1.49). Catalysed by phosphoenolpyruvate carboxykinase (ATP): pckA (D3H65_27930).
- Phosphoenolpyruvate => Pyruvate. Nucleoside triphosphate + Pyruvate <=> NDP + Phosphoenolpyruvate (R02320, EC 2.7.1.40). Catalysed by pyruvate kinase: pyk.
- (S)-Malate <=> Fumarate. (S)-Malate <=> Fumarate + H2O (R01082, EC 4.2.1.2). Catalysed by fumarate hydratase, class II: fumC (D3H65_26550).
- Ethanol <=> Acetaldehyde. Ethanol + NADP+ <=> Acetaldehyde + NADPH + H+ (R00746, EC 1.1.1.2). Catalysed by alcohol dehydrogenase (NADP+): D3H65_12085.
- Acetaldehyde <=> Acetate. Acetaldehyde + NAD+ + H2O <=> Acetate + NADH + H+ (R00710, EC 1.2.1.3). Catalysed by aldehyde dehydrogenase (NAD+): D3H65_21635, D3H65_00675.
- Ethanol <=> Acetaldehyde. Ethanol + NAD+ <=> Acetaldehyde + NADH + H+ (R00754, EC 1.1.1.1). Catalysed by alcohol dehydrogenase, propanol-preferring: D3H65_08720.
- (R)-S-Lactoylglutathione => (R)-Lactate. (R)-S-Lactoylglutathione + H2O <=> Glutathione + (R)-Lactate (R01736, EC 3.1.2.6). Catalysed by hydroxyacylglutathione hydrolase: D3H65_20495, D3H65_21060, D3H65_24950, D3H65_08635.
- (R)-S-Lactoylglutathione <=> Methylglyoxal. (R)-S-Lactoylglutathione <=> Glutathione + Methylglyoxal (R02530, EC 4.4.1.5). Catalysed by lactoylglutathione lyase: D3H65_30850, D3H65_30245, D3H65_28390.

Compounds on the reference map, across all species:
Pyruvate; Acetyl-CoA; Acetate; Oxaloacetate; Succinate; Formate; Thiamin diphosphate; Phosphoenolpyruvate; Malonyl-CoA; Acetaldehyde; Fumarate; (S)-Malate; (S)-Lactate; Acetyl phosphate; (R)-Lactate; Acetoacetyl-CoA; (S)-Lactaldehyde; Ethanol; Methylglyoxal; (R)-Lactaldehyde; (R)-2-Hydroxybutane-1,2,4-tricarboxylate; (R)-2-Ethylmalate; alpha-Isopropylmalate; Acetylenedicarboxylate; (R)-S-Lactoylglutathione; 2-Hydroxyethylenedicarboxylate; 2-(alpha-Hydroxyethyl)thiamine diphosphate; Acetyl adenylate; 2-Propylmalate; Enzyme N6-(lipoyl)lysine; Enzyme N6-(dihydrolipoyl)lysine; [Dihydrolipoyllysine-residue acetyltransferase] S-acetyldihydrolipoyllysine

Modules complete in this genome:
- CAM (Crassulacean acid metabolism), dark (M00168)
- Pyruvate oxidation, pyruvate => acetyl-CoA (M00307)

Related pathways:
- Glycolysis / Gluconeogenesis; Citrate cycle (TCA cycle); Fatty acid biosynthesis; Alanine, aspartate and glutamate metabolism; Glycine, serine and threonine metabolism; Valine, leucine and isoleucine biosynthesis; Lysine biosynthesis; Glyoxylate and dicarboxylate metabolism; Propanoate metabolism; Butanoate metabolism; Nicotinate and nicotinamide metabolism
